mycolate biosynthesis in Scytosiphon promiscuus
Subsystem of 16bestgem Scytosiphon promiscuus MALE, a genome-scale metabolic model of Scytosiphon promiscuus. It holds 18 reactions and 41 genes.

reaction | equation | compartment | EC | gene rule | PMID
RXN-9536: 3-oxo-meristoyl-[acyl-carrier protein] reductase | a 3-oxotetradecanoyl-[acp] + NADPH + H+ → a (3R)-3-hydroxytetradecanoyl-[acp] + NADP+ | cytosol | - | (S_promiscuus_M_contig2_5142_1) or (S_promiscuus_M_contig3_8888_1) or (S_promiscuus_M_contig35_10869_1) or (S_promiscuus_M_contig2_4855_1) or (S_promiscuus_M_contig6_16586_1) or (S_promiscuus_M_contig35_10985_1) or (S_promiscuus_M_contig2_4855_1 and S_promiscuus_M_contig2_5142_1) or (S_promiscuus_M_contig46_13858_1 and S_promiscuus_M_contig46_13859_1 and S_promiscuus_M_contig46_13857_1) or (S_promiscuus_M_contig8_17897_1) | -
RXN-9537: (3R)-3-Hydroxypalmitoyl-[acyl-carrier-protein] hydro-lyase | a (3R)-3-hydroxytetradecanoyl-[acp] → a (2E)-tetradec-2-enoyl-[acp] + H2O | cytosol | - | S_promiscuus_M_contig3_9452_1 | -
RXN-9662: trans tetradec-2-enoyl-[acp] reductase | a (2E)-tetradec-2-enoyl-[acp] + NADH + H+ → a myristoyl-[acp] + NAD+ | cytosol | - | (S_promiscuus_M_contig26_7769_1) or (S_promiscuus_M_contig1_724_1) or (S_promiscuus_M_contig49_14238_1) | -
RXN-9539: 3-oxo-palmitoyl-[acyl-carrier protein] synthase | a myristoyl-[acp] + a malonyl-[acp] + H+ → a 3-oxohexadecanoyl-[acp] + CO2 + a soluble [acyl-carrier protein] | cytosol | - | (S_promiscuus_M_contig13_2202_1) or (S_promiscuus_M_contig5_14941_1) or (S_promiscuus_M_contig1_688_1) or (S_promiscuus_M_contig13_2202_1 and S_promiscuus_M_contig5_14941_1) or (S_promiscuus_M_contig5_14947_1) | -
RXN-9540: 3-oxo-palmitoyl-[acyl-carrier protein] reductase | a 3-oxohexadecanoyl-[acp] + NADPH + H+ → a (3R)-3-hydroxyhexadecanoyl-[acp] + NADP+ | cytosol | - | (S_promiscuus_M_contig2_4855_1) or (S_promiscuus_M_contig2_5142_1) or (S_promiscuus_M_contig3_8888_1) or (S_promiscuus_M_contig35_10869_1) or (S_promiscuus_M_contig6_16586_1) or (S_promiscuus_M_contig35_10985_1) | -
4.2.1.61-RXN: (3R)-3-hydroxypalmitoyl-[acyl-carrier protein] hydro-lyase (hexadec-2-enoyl-[acyl-carrier protein]-forming) | a (3R)-3-hydroxyhexadecanoyl-[acp] → H2O + a (2E)-hexadec-2-enoyl-[acp] | cytosol | - | S_promiscuus_M_contig3_9452_1 | -
RXN-9663: trans hexadecenoyl-[acp] reductase | a (2E)-hexadec-2-enoyl-[acp] + NADH + H+ → a palmitoyl-[acp] + NAD+ | cytosol | - | (S_promiscuus_M_contig1_724_1) or (S_promiscuus_M_contig26_7769_1) or (S_promiscuus_M_contig49_14238_1) | -
RXN-9632: 3-oxo-stearoyl-[acyl-carrier protein] synthase | a palmitoyl-[acp] + a malonyl-[acp] + H+ → a 3-oxooctadecanoyl-[acp] + CO2 + a soluble [acyl-carrier protein] | cytosol | - | S_promiscuus_M_contig1_688_1 | -
RXN-9633: 3-oxo-stearoyl-[acyl-carrier protein] reductase | H+ + a 3-oxooctadecanoyl-[acp] + NADPH → a (3R)-3-hydroxyoctadecanoyl-[acp] + NADP+ | cytosol | - | (S_promiscuus_M_contig2_5142_1) or (S_promiscuus_M_contig3_8888_1) or (S_promiscuus_M_contig35_10869_1) or (S_promiscuus_M_contig2_4855_1) or (S_promiscuus_M_contig35_10985_1) or (S_promiscuus_M_contig6_16586_1) | -
RXN-9634: 3-hydroxystearoyl-[acyl-carrier protein] dehydratase | a (3R)-3-hydroxyoctadecanoyl-[acp] → a (2E)-octadec-2-enoyl-[acp] + H2O | cytosol | - | S_promiscuus_M_contig3_9452_1 | -
RXN1G-1435: 6-O-mycolyl-trehalose-6-phosphatase | 6-O-α-mycolyl-trehalose 6-phosphate + H2O → α, α'-trehalose 6-α-mycolate + phosphate | cytosol | - | (S_promiscuus_M_contig29_8511_1) or (S_promiscuus_M_contig3_9287_1) or (S_promiscuus_M_contig10_936_1) or (S_promiscuus_M_contig20_5875_1) or (S_promiscuus_M_contig45_13677_1) or (S_promiscuus_M_contig55_15555_1) or (S_promiscuus_M_contig21_6260_1) or (S_promiscuus_M_contig3_9434_1) or (S_promiscuus_M_contig10_932_1) or (S_promiscuus_M_contig19_4650_1 and S_promiscuus_M_contig4_12099_1) or (S_promiscuus_M_contig21_6260_1 and S_promiscuus_M_contig39_11786_1) or (S_promiscuus_M_contig39_11786_1) | -
RXN1G-1436: 6-O-cis-methoxy-mycolyl-trehalose-6-phosphatase | 6-O-cis-methoxy-mycolyl-trehalose 6-phosphate + H2O → trehalose-cis-methoxy-mono-mycolate + phosphate | cytosol | - | (S_promiscuus_M_contig45_13677_1) or (S_promiscuus_M_contig29_8511_1) or (S_promiscuus_M_contig3_9434_1) or (S_promiscuus_M_contig21_6260_1) or (S_promiscuus_M_contig55_15555_1) or (S_promiscuus_M_contig20_5875_1) or (S_promiscuus_M_contig10_932_1) or (S_promiscuus_M_contig3_9287_1) or (S_promiscuus_M_contig39_11786_1) or (S_promiscuus_M_contig10_936_1) or (S_promiscuus_M_contig21_6260_1 and S_promiscuus_M_contig39_11786_1) or (S_promiscuus_M_contig19_4650_1 and S_promiscuus_M_contig4_12099_1) | -
RXN1G-1437: 6-O-trans-methoxy-mycolyl-trehalose-6-phosphatase | 6-O-trans-methoxy-mycolyl-trehalose 6-phosphate + H2O → trehalose-trans-methoxy-mono-mycolate + phosphate | cytosol | - | (S_promiscuus_M_contig45_13677_1) or (S_promiscuus_M_contig29_8511_1) or (S_promiscuus_M_contig3_9434_1) or (S_promiscuus_M_contig21_6260_1) or (S_promiscuus_M_contig55_15555_1) or (S_promiscuus_M_contig20_5875_1) or (S_promiscuus_M_contig10_932_1) or (S_promiscuus_M_contig3_9287_1) or (S_promiscuus_M_contig39_11786_1) or (S_promiscuus_M_contig10_936_1) or (S_promiscuus_M_contig21_6260_1 and S_promiscuus_M_contig39_11786_1) or (S_promiscuus_M_contig19_4650_1 and S_promiscuus_M_contig4_12099_1) | -
RXN1G-1438: 6-O-cis-keto-mycolyl-trehalose-6-phosphatase | 6-O-cis-keto-mycolyl-trehalose 6-phosphate + H2O → trehalose-cis-keto-mono-mycolate + phosphate | cytosol | - | (S_promiscuus_M_contig39_11786_1) or (S_promiscuus_M_contig20_5875_1) or (S_promiscuus_M_contig29_8511_1) or (S_promiscuus_M_contig3_9287_1) or (S_promiscuus_M_contig45_13677_1) or (S_promiscuus_M_contig10_936_1) or (S_promiscuus_M_contig55_15555_1) or (S_promiscuus_M_contig21_6260_1) or (S_promiscuus_M_contig3_9434_1) or (S_promiscuus_M_contig10_932_1) or (S_promiscuus_M_contig21_6260_1 and S_promiscuus_M_contig39_11786_1) or (S_promiscuus_M_contig19_4650_1 and S_promiscuus_M_contig4_12099_1) | -
RXN1G-1439: 6-O-trans-keto-mycolyl-trehalose-6-phosphatase | 6-O-trans-keto-mycolyl-trehalose 6-phosphate + H2O → trehalose-trans-keto-mono-mycolate + phosphate | cytosol | - | (S_promiscuus_M_contig10_936_1) or (S_promiscuus_M_contig3_9434_1) or (S_promiscuus_M_contig29_8511_1) or (S_promiscuus_M_contig20_5875_1) or (S_promiscuus_M_contig3_9287_1) or (S_promiscuus_M_contig39_11786_1) or (S_promiscuus_M_contig10_932_1) or (S_promiscuus_M_contig45_13677_1) or (S_promiscuus_M_contig21_6260_1) or (S_promiscuus_M_contig55_15555_1) or (S_promiscuus_M_contig21_6260_1 and S_promiscuus_M_contig39_11786_1) or (S_promiscuus_M_contig19_4650_1 and S_promiscuus_M_contig4_12099_1) | -
RXN1G-2544: cis-cyclopropane-Δ19-37-hydroxy-38-methyl-C57:1-[acp] synthase | S-adenosyl-L-methionine + a cis-delta19-37-methoxy-38-methyl-C57:1-[acp] → a cis-methoxy-C59-meroacyl-[acp] + S-adenosyl-L-homocysteine + H+ | cytosol | - | S_promiscuus_M_contig7_17372_1 | -
RXN1G-3641: cis-Δ21-39-hydroxy-40-methyl-C59:1-[acp] reductase | S-adenosyl-L-methionine + a cis-delta21-39-oxo-40-methyl-C59:1-[acp] → a cis-keto-C60-meroacyl-[acp] + S-adenosyl-L-homocysteine + H+ | cytosol | - | S_promiscuus_M_contig7_17372_1 | -
RXN1G-4355: cerotoyl-CoA carboxylase | ATP + cerotoyl-CoA + hydrogencarbonate → 2-carboxycerotoyl-CoA + ADP + phosphate + H+ | cytosol | - | (S_promiscuus_M_contig9_19088_1) or (S_promiscuus_M_contig57_15786_1) or (S_promiscuus_M_contig2_5530_1) or (S_promiscuus_M_contig39_11903_1) or (S_promiscuus_M_contig10_905_1) or (S_promiscuus_M_contig42_13169_1) or (S_promiscuus_M_contig17_3926_1 and S_promiscuus_M_contig17_3927_1) or (S_promiscuus_M_contig2_5530_1 and S_promiscuus_M_contig2_5418_1) or (S_promiscuus_M_contig31_9952_1) | -